Metabolic network seed_Seed169963_1 of Listeria monocytogenes serovar 1/2a (strain ATCC BAA-679 / EGD-e): one group of reactions.

- 4-methyl-trans-hex-2-enoyl-ACP:NADP+ oxidoreductase (A-specific) (rxn05362): NADPH + 4-methyl-trans-hex-2-enoyl-ACP => NADP(+) + 4-methyl-hexanoyl-ACP [cytoplasm]. Genes: peg.1680
- 6-methyl-trans-oct-2-enoyl-ACP:NADP+ oxidoreductase (A-specific) (rxn05366): NADPH + 6-methyl-trans-oct-2-enoyl-ACP => NADP(+) + 6-methyl-octanoyl-ACP [cytoplasm]. Genes: peg.1680
- 8-methyl-trans-dec-2-enoyl-ACP:NADP+ oxidoreductase (A-specific) (rxn05370): NADPH + 8-methyl-trans-dec-2-enoyl-ACP => NADP(+) + 8-methyl-decanoyl-ACP [cytoplasm]. Genes: peg.1680
- 10-methyl-trans-dodec-2-enoyl-ACP:NADP+ oxidoreductase (A-specific) (rxn05374): NADPH + 10-methyl-trans-dodec-2-enoyl-ACP => NADP(+) + 10-methyl-dodecanoyl-ACP [cytoplasm]. Genes: peg.1680
- 12-methyl-trans-tetra-dec-2-enoyl-ACP:NADP+ oxidoreductase (A-specific) (rxn05378): NADPH + 12-methyl-trans-tetra-dec-2-enoyl-ACP => NADP(+) + 12-methyl-tetra-decanoyl-ACP [cytoplasm]. Genes: peg.1680
- 14-methyl-trans-hexa-dec-2-enoyl-ACP:NADP+ oxidoreductase (A-specific) (rxn05382): NADPH + 14-methyl-trans-hexa-dec-2-enoyl-ACP => NADP(+) + 14-methyl-hexa-decanoyl-ACP [cytoplasm]. Genes: peg.1680
- 5-methyl-trans-hex-2-enoyl-ACP:NADP+ oxidoreductase (A-specific) (rxn05387): NADPH + 5-methyl-trans-hex-2-enoyl-ACP => NADP(+) + 5-methyl-hexanoyl-ACP [cytoplasm]. Genes: peg.1680
- 7-methyl-trans-oct-2-enoyl-ACP:NADP+ oxidoreductase (A-specific) (rxn05391): NADPH + 7-methyl-trans-oct-2-enoyl-ACP => NADP(+) + 7-methyl-octanoyl-ACP [cytoplasm]. Genes: peg.1680
- 9-methyl-trans-dec-2-enoyl-ACP:NADP+ oxidoreductase (A-specific) (rxn05395): NADPH + 9-methyl-trans-dec-2-enoyl-ACP => NADP(+) + 9-methyl-decanoyl-ACP [cytoplasm]. Genes: peg.1680
- 11-methyl-trans-dodec-2-enoyl-ACP:NADP+ oxidoreductase (A-specific) (rxn05399): NADPH + 11-methyl-trans-dodec-2-enoyl-ACP => NADP(+) + 11-methyl-dodecanoyl-ACP [cytoplasm]. Genes: peg.1680
- 13-methyl-trans-tetra-dec-2-enoyl-ACP:NADP+ oxidoreductase (A-specific) (rxn05403): NADPH + 13-methyl-trans-tetra-dec-2-enoyl-ACP => NADP(+) + 13-methyl-tetra-decanoyl-ACP [cytoplasm]. Genes: peg.1680
- 15-methyl-trans-hexa-dec-2-enoyl-ACP:NADP+ oxidoreductase (A-specific) (rxn05407): NADPH + 15-methyl-trans-hexa-dec-2-enoyl-ACP => NADP(+) + 15-methyl-hexa-decanoyl-ACP [cytoplasm]. Genes: peg.1680
- 4-methyl-trans-pent-2-enoyl-ACP:NADP+ oxidoreductase (A-specific) (rxn05412): NADPH + 4-methyl-trans-pent-2-enoyl-ACP => NADP(+) + 4-methyl-pentanoyl-ACP [cytoplasm]. Genes: peg.1680
- 6-methyl-trans-hept-2-enoyl-ACP:NADP+ oxidoreductase (A-specific) (rxn05416): NADPH + 6-methyl-trans-hept-2-enoyl-ACP => NADP(+) + 6-methyl-heptanoyl-ACP [cytoplasm]. Genes: peg.1680
- 8-methyl-trans-non-2-enoyl-ACP:NADP+ oxidoreductase (A-specific) (rxn05420): NADPH + 8-methyl-trans-non-2-enoyl-ACP => NADP(+) + 8-methyl-nonanoyl-ACP [cytoplasm]. Genes: peg.1680
- 10-methyl-trans-undec-2-enoyl-ACP:NADP+ oxidoreductase (A-specific) (rxn05424): NADPH + 10-methyl-trans-undec-2-enoyl-ACP => NADP(+) + 10-methyl-undecanoyl-ACP [cytoplasm]. Genes: peg.1680
- 12-methyl-trans-tridec-2-enoyl-ACP:NADP+ oxidoreductase (A-specific) (rxn05428): NADPH + 12-methyl-trans-tridec-2-enoyl-ACP => NADP(+) + 12-methyl-tridecanoyl-ACP [cytoplasm]. Genes: peg.1680
- 14-methyl-trans-pentadec-2-enoyl-ACP:NADP+ oxidoreductase (A-specific) (rxn05432): NADPH + 14-methyl-trans-pentadec-2-enoyl-ACP => NADP(+) + 14-methyl-pentadecanoyl-ACP [cytoplasm]. Genes: peg.1680
- 4-methyl-trans-hex-2-enoyl-ACP:NAD+ oxidoreductase (A-specific) (rxn05433): NADH + 4-methyl-trans-hex-2-enoyl-ACP => NAD(+) + 4-methyl-hexanoyl-ACP [cytoplasm]. Genes: peg.962
- 6-methyl-trans-oct-2-enoyl-ACP:NAD+ oxidoreductase (A-specific) (rxn05434): NADH + 6-methyl-trans-oct-2-enoyl-ACP => NAD(+) + 6-methyl-octanoyl-ACP [cytoplasm]. Genes: peg.962
- 8-methyl-trans-dec-2-enoyl-ACP:NAD+ oxidoreductase (A-specific) (rxn05435): NADH + 8-methyl-trans-dec-2-enoyl-ACP => NAD(+) + 8-methyl-decanoyl-ACP [cytoplasm]. Genes: peg.962
- 10-methyl-trans-dodec-2-enoyl-ACP:NAD+ oxidoreductase (A-specific) (rxn05436): NADH + 10-methyl-trans-dodec-2-enoyl-ACP => NAD(+) + 10-methyl-dodecanoyl-ACP [cytoplasm]. Genes: peg.962
- 12-methyl-trans-tetra-dec-2-enoyl-ACP:NAD+ oxidoreductase (A-specific) (rxn05437): NADH + 12-methyl-trans-tetra-dec-2-enoyl-ACP => NAD(+) + 12-methyl-tetra-decanoyl-ACP [cytoplasm]. Genes: peg.962
- 14-methyl-trans-hexa-dec-2-enoyl-ACP:NAD+ oxidoreductase (A-specific) (rxn05438): NADH + 14-methyl-trans-hexa-dec-2-enoyl-ACP => NAD(+) + 14-methyl-hexa-decanoyl-ACP [cytoplasm]. Genes: peg.962
- 5-methyl-trans-hex-2-enoyl-ACP:NAD+ oxidoreductase (A-specific) (rxn05439): NADH + 5-methyl-trans-hex-2-enoyl-ACP => NAD(+) + 5-methyl-hexanoyl-ACP [cytoplasm]. Genes: peg.962
- 7-methyl-trans-oct-2-enoyl-ACP:NAD+ oxidoreductase (A-specific) (rxn05440): NADH + 7-methyl-trans-oct-2-enoyl-ACP => NAD(+) + 7-methyl-octanoyl-ACP [cytoplasm]. Genes: peg.962
- 9-methyl-trans-dec-2-enoyl-ACP:NAD+ oxidoreductase (A-specific) (rxn05441): NADH + 9-methyl-trans-dec-2-enoyl-ACP => NAD(+) + 9-methyl-decanoyl-ACP [cytoplasm]. Genes: peg.962
- 11-methyl-trans-dodec-2-enoyl-ACP:NAD+ oxidoreductase (A-specific) (rxn05442): NADH + 11-methyl-trans-dodec-2-enoyl-ACP => NAD(+) + 11-methyl-dodecanoyl-ACP [cytoplasm]. Genes: peg.962
- 13-methyl-trans-tetra-dec-2-enoyl-ACP:NAD+ oxidoreductase (A-specific) (rxn05443): NADH + 13-methyl-trans-tetra-dec-2-enoyl-ACP => NAD(+) + 13-methyl-tetra-decanoyl-ACP [cytoplasm]. Genes: peg.962
- 15-methyl-trans-hexa-dec-2-enoyl-ACP:NAD+ oxidoreductase (A-specific) (rxn05444): NADH + 15-methyl-trans-hexa-dec-2-enoyl-ACP => NAD(+) + 15-methyl-hexa-decanoyl-ACP [cytoplasm]. Genes: peg.962
- 4-methyl-trans-pent-2-enoyl-ACP:NAD+ oxidoreductase (A-specific) (rxn05445): NADH + 4-methyl-trans-pent-2-enoyl-ACP => NAD(+) + 4-methyl-pentanoyl-ACP [cytoplasm]. Genes: peg.962
- 6-methyl-trans-hept-2-enoyl-ACP:NAD+ oxidoreductase (A-specific) (rxn05446): NADH + 6-methyl-trans-hept-2-enoyl-ACP => NAD(+) + 6-methyl-heptanoyl-ACP [cytoplasm]. Genes: peg.962
- 8-methyl-trans-non-2-enoyl-ACP:NAD+ oxidoreductase (A-specific) (rxn05447): NADH + 8-methyl-trans-non-2-enoyl-ACP => NAD(+) + 8-methyl-nonanoyl-ACP [cytoplasm]. Genes: peg.962
- 10-methyl-trans-undec-2-enoyl-ACP:NAD+ oxidoreductase (A-specific) (rxn05448): NADH + 10-methyl-trans-undec-2-enoyl-ACP => NAD(+) + 10-methyl-undecanoyl-ACP [cytoplasm]. Genes: peg.962
- 12-methyl-trans-tridec-2-enoyl-ACP:NAD+ oxidoreductase (A-specific) (rxn05449): NADH + 12-methyl-trans-tridec-2-enoyl-ACP => NAD(+) + 12-methyl-tridecanoyl-ACP [cytoplasm]. Genes: peg.962
- 14-methyl-trans-pentadec-2-enoyl-ACP:NAD+ oxidoreductase (A-specific) (rxn05450): NADH + 14-methyl-trans-pentadec-2-enoyl-ACP => NAD(+) + 14-methyl-pentadecanoyl-ACP [cytoplasm]. Genes: peg.962
- Octodecanoyl-ACP:NADP+ oxidoreductase (A-specific) (rxn05463): NADPH + trans-Octodec-2-enoyl-ACP => NADP(+) + Octodecanoyl-ACP [cytoplasm]. Genes: peg.1680
- trans-Octodec-2-enoyl-ACP:NAD+ oxidoreductase (A-specific) (rxn05464): NADH + trans-Octodec-2-enoyl-ACP => NAD(+) + Octodecanoyl-ACP [cytoplasm]. Genes: peg.962
- Prephenate:NAD+ oxidoreductase(decarboxylating) (rxn01268): NAD(+) + prephenate => NADH + CO2 + 3-(4-hydroxyphenyl)pyruvate [cytoplasm]. Genes: peg.1915
- Prephenate:NADP+ oxidoreductase(decarboxylating) (rxn01269): NADP(+) + prephenate => NADPH + CO2 + 3-(4-hydroxyphenyl)pyruvate [cytoplasm]. Genes: peg.1915
- Butyryl-[acyl-carrier protein]:malonyl-CoA C-acyltransferase(decarboxylating, oxoacyl- and enoyl-reducing) (rxn05322): NADH + trans-but-2-enoyl-[acp] => NAD(+) + Butyryl-ACP [cytoplasm]. Genes: peg.962
- Butyryl-[acyl-carrier protein]:malonyl-CoA C-acyltransferase(decarboxylating, oxoacyl- and enoyl-reducing and thioester-hydrolysing) (rxn05353): NADPH + trans-but-2-enoyl-[acp] => NADP(+) + Butyryl-ACP [cytoplasm]. Genes: peg.1680
- Dodecanoyl-[acyl-carrier protein]:malonyl-CoA C-acyltransferase(decarboxylating, oxoacyl- and enoyl-reducing) (rxn05324): NADH + trans-Dodec-2-enoyl-[acp] => NAD(+) + Dodecanoyl-ACP [cytoplasm]. Genes: peg.962
- Dodecanoyl-[acyl-carrier protein]: malonyl-CoA C-acyltransferase(decarboxylating, oxoacyl- and enoyl-reducing and thioester-hydrolysing) (rxn05355): NADPH + trans-Dodec-2-enoyl-[acp] => NADP(+) + Dodecanoyl-ACP [cytoplasm]. Genes: peg.1680
- Hexanoyl-[acyl-carrier protein]:malonyl-CoA C-acyltransferase(decarboxylating, oxoacyl- and enoyl-reducing) (rxn05326): NADH + (2E)-Hexenoyl-[acp] => NAD(+) + Hexanoyl-ACP [cytoplasm]. Genes: peg.962
- Hexanoyl-[acyl-carrier protein]:oxoacyl- and enoyl-reducing and thioester-hydrolysing) (rxn05357): NADPH + (2E)-Hexenoyl-[acp] => NADP(+) + Hexanoyl-ACP [cytoplasm]. Genes: peg.1680
- Octanoyl-[acyl-carrier protein]:malonyl-CoA C-acyltransferase(decarboxylating, oxoacyl- and enoyl-reducing) (rxn05325): NADH + (2E)-Octenoyl-[acp] => NAD(+) + Octanoyl-ACP [cytoplasm]. Genes: peg.962
- Octanoyl-[acyl-carrier protein]:malonyl-CoA C-acyltransferase(decarboxylating, oxoacyl- and enoyl-reducing and thioester-hydrolysing) (rxn05352): NADPH + (2E)-Octenoyl-[acp] => NADP(+) + Octanoyl-ACP [cytoplasm]. Genes: peg.1680
- Decanoyl-[acyl-carrier protein]:malonyl-CoA C-acyltransferase(decarboxylating, oxoacyl- and enoyl-reducing) (rxn05327): NADH + trans-Dec-2-enoyl-[acp] => NAD(+) + Decanoyl-ACP [cytoplasm]. Genes: peg.962
- Decanoyl-[acyl-carrier protein]:malonyl-CoA C-acyltransferase(decarboxylating, oxoacyl- and enoyl-reducing and thioester-hydrolysing) (rxn05356): NADPH + trans-Dec-2-enoyl-[acp] => NADP(+) + Decanoyl-ACP [cytoplasm]. Genes: peg.1680
- Tetradecanoyl-[acyl-carrier protein]:malonyl-CoA C-acyltransferase(decarboxylating, oxoacyl- and enoyl-reducing) (rxn05323): NADH + (2E)-Tetradecenoyl-[acp] => NAD(+) + myristoyl-[acyl-carrier protein] [cytoplasm]. Genes: peg.962
- Tetradecanoyl-[acyl-carrier protein]:malonyl-CoA C-acyltransferase(decarboxylating, oxoacyl- and enoyl-reducing and thioester-hydrolysing) (rxn05351): NADPH + (2E)-Tetradecenoyl-[acp] => NADP(+) + myristoyl-[acyl-carrier protein] [cytoplasm]. Genes: peg.1680
- Hexadecanoyl-[acyl-carrier protein]:malonyl-CoA C-acyltransferase(decarboxylating, oxoacyl- and enoyl-reducing) (rxn05328): NADH + trans-Hexadec-2-enoyl-[acp] => NAD(+) + palmitoyl-[acyl-carrier protein] [cytoplasm]. Genes: peg.962
- Hexadecanoyl-[acyl-carrier protein:malonyl-CoA C-acyltransferase(decarboxylating, oxoacyl- and enoyl-reducing and thioester-hydrolysing) (rxn05354): NADPH + trans-Hexadec-2-enoyl-[acp] => NADP(+) + palmitoyl-[acyl-carrier protein] [cytoplasm]. Genes: peg.1680
- UDP-N-acetylmuramate:NADP+ oxidoreductase (rxn02285): NADPH + H(+) + UDP-N-acetyl-3-O-(1-carboxyvinyl)-alpha-D-glucosamine => UDP-N-acetyl-alpha-D-muramate + NADP(+) [cytoplasm]. Genes: peg.1412 or peg.697
- R05812 (rxn04050): NADP(+) + Co-precorrin-6B <=> NADPH + Cobalt-precorrin 6 + H(+) [cytoplasm]. Genes: peg.1192
- Succinate:(acceptor) oxidoreductase (rxn00288): FADH2 + 2 H(+) + fumarate <=> FAD + succinate [cytoplasm]. Genes: peg.352
- protoporphyrinogen-IX:oxygen oxidoreductase (rxn02304): 2 Protoporphyrin + 6 H2O <=> 2 protoporphyrinogen IX + 3 O2 [cytoplasm]. Genes: peg.877
- S-Adenosyl-L-methionine:uroporphyrin-III C-methyltransferase (rxn02774): NADH + H(+) + sirohydrochlorin <=> NAD(+) + Precorrin 2 [cytoplasm]. Genes: peg.1133 or peg.1193
- precorrin-6Y:NADP+ oxidoreductase (rxn03492): Precorrin 6A + NADPH + 3 H(+) <=> NADP(+) + precorrin-6B [cytoplasm]. Genes: peg.1192
- (S)-dihydroorotate:quinone oxidoreductase (rxn08335): ubiquinone-8 + (S)-dihydroorotate => ubiquinol-8 + orotate [cytoplasm]. Genes: peg.1825 and peg.2934
- fumarate reductase complex (i.e. FRD, involved in anaerobic respiration, repressed in aerobic respiration) (rxn09272): ubiquinol-8 + fumarate <=> ubiquinone-8 + succinate [cytoplasm]. Genes: peg.352
- dihydroorotic acid (menaquinone-8) (rxn08336): (S)-dihydroorotate + menaquinone-8 => menaquinol-8 + orotate [cytoplasm]. Genes: peg.1825 and peg.2934
- fumarate reductase (rxn08527): menaquinol-8 + fumarate <=> menaquinone-8 + succinate [cytoplasm]. Genes: peg.352
- Coproporphyrinogen:oxygen oxidoreductase(decarboxylating) (rxn02303): 2 CO2 + protoporphyrinogen IX + 2 H2O <=> 2 H(+) + O2 + coproporphyrinogen III [cytoplasm]. Genes: peg.1468
- (S)-dihydroorotate:fumarate oxidoreductase (rxn01360): (S)-dihydroorotate + O2 => orotate + H2O2 [cytoplasm]. Genes: peg.1825 and peg.2934
- fumarate reductase (rxn08528): 2-demethylmenaquinone-8 + succinate <=> 2-demethylmenaquinol-8 + fumarate [cytoplasm]. Genes: peg.352

Group: Oxidoreductases: acting on the CH-CH group of donors (EC 1.3)
